Pathway: Nitrotoluene degradation - Ahniella affigens
KEGG pathway xba00633
Organism: Ahniella affigens (Prokaryotes > Bacteria > other Gammaproteobacteria > Ahniella)
The steps and any description are KEGG's general ones. This genome's genes are matched to them by orthology.
Class: Metabolism > Xenobiotics biodegradation and metabolism

Reactions
  Trinitrotoluene => 4-Hydroxylamino-2,6-dinitrotoluene. Trinitrotoluene + 2 NADPH + 2 H+ <=> 4-Hydroxylamino-2,6-dinitrotoluene + 2 NADP+ + H2O (R08014, EC 1.-.-.-). Catalysed by N-ethylmaleimide reductase: C7S18_19640.
  Trinitrotoluene => 4-Hydroxylamino-2,6-dinitrotoluene. Trinitrotoluene + 2 NADH + 2 H+ <=> 4-Hydroxylamino-2,6-dinitrotoluene + 2 NAD+ + H2O (R08017, EC 1.-.-.-). Catalysed by N-ethylmaleimide reductase: C7S18_19640.
  Trinitrotoluene => 2-Hydroxylamino-4,6-dinitrotoluene. Trinitrotoluene + 2 NADH + 2 H+ <=> 2-Hydroxylamino-4,6-dinitrotoluene + 2 NAD+ + H2O (R08042, EC 1.-.-.-). Catalysed by N-ethylmaleimide reductase: C7S18_19640.
